Organism: Elaeis guineensis
Source: OilpalmCyc enzyme list, placed on PMN pathways by enzyme name (computationally predicted pathway/genome database)

Reaction steps:
1. an electron-transfer quinone + L-proline [in] => an electron-transfer quinol + H+ [in] + (S)-1-pyrroline-5-carboxylate [in] (EC 1.5.5.2; location: inner membrane (sensu Gram-negative Bacteria))
   enzyme: proline dehydrogenase, encoded by p5.00_sc00578_p0011
2. H+ + H2O + (S)-1-pyrroline-5-carboxylate <=> L-glutamate 5-semialdehyde (spontaneous)
3. L-glutamate 5-semialdehyde + H2O + NAD+ => L-glutamate + NADH + 2 H+ (EC 1.2.1.88)
   no enzyme is linked to this step in the database

Genes (1): p5.00_sc00578_p0011

Pathway name: L-proline degradation

Identifier: PROUT-PWY
Synonyms: L-proline utilization
Pathway class: L-proline Degradation
Evidence in the reference record: experimental

Summary (from the reference record of this pathway):
Like in other organisms, proline degradation in plants is catalyzed by sequential actions of two enzymes, proline dehydrogenase 1 and 1-pyrroline-5-carboxylate dehydrogenase. The cofactor of the former is unknown, whereas 1-pyrroline-5-carboxylate dehydrogenase uses both NAD+ and NADP+ as a cofactor, with a preference for NAD+. Both enzymes are localized in the mitochondria [PMID 12223682].
